Cardiovascular Pregnancy Complications
Mus musculus, Rat Genome Database disease ontology annotations

The co-occurrence of pregnancy and a cardiovascular disease. The disease may precede or follow FERTILIZATION and it may or may not have a deleterious effect on the pregnant woman or FETUS.

Identifier: DOID:9008614
Synonyms: Cardiovascular Pregnancy Complication
Parent terms: is a cardiovascular system disease; is a Pregnancy Complications
Evidence codes: ISO sequence orthology

Genes annotated directly (4):
- Il6 (interleukin 6): ISO from CTD PMID:10716473
- Tnf (tumor necrosis factor): ISO from CTD PMID:10716473
- Fas (Fas cell surface death receptor): ISO from CTD PMID:10716473
- Prl (prolactin): ISO from CTD PMID:18926768
